KDO(2)-lipid A biosynthesis in Neisseria flavescens NRL30031/H210

Class: Glycolipid biosynthesis. Proteins placed by automatic annotation (unreviewed entries).

Other members. Genes: acpP (NEIFLAOT_00566, C0EKW4)
